Tryptophan metabolism in Citrobacter braakii
Subsystem of Citrobacter_braakii_strain_FDAARGOS_638_strain_Not_applicable_SEED_model (emmamglass/reconstructor), a genome-scale metabolic model of Citrobacter braakii. It holds 8 reactions and 5 genes.
The model file names no subsystems; reactions are grouped by the subsystem or pathway that their identifiers have in BiGG, VMH, KEGG or MetaCyc, so a group may be only a fragment of its pathway.

1. 5-Hydroxykynurenamine decarboxy-lyase, EC 4.1.1.28
   CO2 + 5-Hydroxykynurenamine ⇌ H+ + 5-Hydroxykynurenine  (cytosol_0)
   Genes: fig|57706.84.peg.1516

2. L-Tryptophan decarboxy-lyase, EC 4.1.1.105, 4.1.1.28
   L-Tryptophan + H+ → CO2 + Tryptamine  (cytosol_0)
   Genes: fig|57706.84.peg.1516

3. L tryptophan indole lyase deaminating pyruvate forming, EC 4.1.99.1
   H2O + L-Tryptophan → NH3 + Pyruvate + indol  (cytosol_0)
   Genes: fig|57706.84.peg.1922

4. rxn03366, EC 1.2.1.-
   H2O + NADP + 5-(2'-Formylethyl)-4,6-dihydroxypicolinate ⇌ NADPH + 2 H+ + 5-(2'-Carboxyethyl)-4,6-dihydroxypicolinate  (cytosol_0)
   Genes: fig|57706.84.peg.946

5. rxn03365, EC 1.2.1.-
   H2O + NAD + 5-(2'-Formylethyl)-4,6-dihydroxypicolinate ⇌ NADH + 2 H+ + 5-(2'-Carboxyethyl)-4,6-dihydroxypicolinate  (cytosol_0)
   Genes: fig|57706.84.peg.946

6. 2 oxoadipate dehydrogenase complex, EC 1.2.4.2, 1.8.1.4, 2.3.1.61
   NAD + CoA + H+ + 2-Oxoadipate ⇌ NADH + CO2 + Glutaryl-CoA  (cytosol_0)
   Genes: fig|57706.84.peg.4527

7. 5-Hydroxy-L-tryptophan decarboxy-lyase, EC 4.1.1.28
   H+ + 5-Hydroxy-L-tryptophan ⇌ CO2 + Serotonin  (cytosol_0)
   Genes: fig|57706.84.peg.1516

8. Indole-3-acetamide amidohydrolase, EC 3.5.1.4
   H2O + Indole-3-acetamide → NH3 + Indoleacetate  (cytosol_0)
   Genes: fig|57706.84.peg.2253

Genes: fig|57706.84.peg.1516, fig|57706.84.peg.1922, fig|57706.84.peg.946, fig|57706.84.peg.4527, fig|57706.84.peg.2253